Organism: Sneathiella aquimaris 216LB-ZA1-12, genome GCF_026409565.1 (Alphaproteobacteria); 9 of 9 orthologous groups of one pathway present.

- LpxA, Acyl-[acyl carrier protein]--UDP-N-acetylglucosamine O-acyltransferase (COG1043; EC 2.3.1.129): OIR97_RS10470 (WP_169545579.1, 261 aa)
  a (3R)-hydroxyacyl-[ACP] + UDP-N-acetyl-alpha-D-glucosamine = a UDP-3-O-[(3R)-3-hydroxyacyl]-N-acetyl-alpha-D-glucosamine + holo-[ACP]
- LpxC, UDP-3-O-acyl-N-acetylglucosamine deacetylase (COG0774; EC 3.5.1.108): OIR97_RS13595 (WP_219821511.1, 311 aa)
  a UDP-3-O-[(3R)-3-hydroxyacyl]-N-acetyl-alpha-D-glucosamine + H2O = a UDP-3-O-[(3R)-3-hydroxyacyl]-alpha-D-glucosamine + acetate
- LpxD, UDP-3-O-[3-hydroxymyristoyl] glucosamine N-acyltransferase (COG1044; EC 2.3.1.191): OIR97_RS10480 (WP_169545581.1, 341 aa)
  a UDP-3-O-[(3R)-3-hydroxyacyl]-alpha-D-glucosamine + a (3R)-hydroxyacyl-[ACP] = a UDP-2-N,3-O-bis[(3R)-3-hydroxyacyl]-alpha-D-glucosamine + holo-[ACP] + H(+)
- LpxB, Lipid A disaccharide synthetase (COG0763; EC 2.4.1.182): OIR97_RS10460 (WP_219821724.1, 398 aa)
  a lipid X + a UDP-2-N,3-O-bis[(3R)-3-hydroxyacyl]-alpha-D-glucosamine = a lipid A disaccharide + UDP + H(+)
- LpxK, Tetraacyldisaccharide-1-P 4'-kinase (Lipid A 4'-kinase) (COG1663; EC 2.7.1.130): OIR97_RS06530 (WP_169544776.1, 328 aa)
  a lipid A disaccharide + ATP = a lipid IVA + ADP + H(+)
- KdsA, 3-deoxy-D-manno-octulosonic acid (KDO) 8-phosphate synthase (COG2877; EC 2.5.1.55): OIR97_RS10380 (WP_169545562.1, 276 aa)
  D-arabinose 5-phosphate + phosphoenolpyruvate + H2O = 3-deoxy-alpha-D-manno-2-octulosonate-8-phosphate + phosphate
- KdsB, CMP-2-keto-3-deoxyoctulosonic acid synthetase (COG1212; EC 2.7.7.38): OIR97_RS16530 (WP_169543316.1, 251 aa)
  3-deoxy-alpha-D-manno-oct-2-ulosonate + CTP = CMP-3-deoxy-beta-D-manno-octulosonate + diphosphate
- KdtA, 3-deoxy-D-manno-octulosonic-acid transferase (COG1519; EC 2.4.99.12;EC 2.4.99.13): OIR97_RS06525 (WP_169544775.1, 419 aa)
  a lipid IVA + CMP-3-deoxy-beta-D-manno-octulosonate = an alpha-Kdo-(2->6)-lipid IVA + CMP + H(+); an alpha-Kdo-(2->6)-lipid IVA + CMP-3-deoxy-beta-D-manno-octulosonate = an alpha-Kdo-(2->4)-alpha-Kdo-(2->6)-lipid IVA + CMP + H(+)
- LpxP, Palmitoleoyl-ACP: Kdo2-lipid-IV acyltransferase (COG1560; EC 2.3.1.242): OIR97_RS06535 (WP_169544777.1, 295 aa)
  (9Z)-hexadecenoyl-[ACP] + alpha-Kdo-(2->4)-alpha-Kdo-(2->6)-lipid IVA (E. coli) = (9Z)-hexadecenoyl-(Kdo)2-lipid IVA (E. coli) + holo-[ACP]

Pathway or system: Lipid A biosynthesis.
